Organism: Spirodela polyrhiza
Source: MapMan bin assignment (PLAZA 5.0)

Genes assigned to this bin (2):
- Spipo6G0063600
- Spipo22G0029700

MapMan bin: Protein homeostasis > ubiquitin-proteasome system > ubiquitin-fold protein conjugation > ubiquitin conjugation (ubiquitylation) > ubiquitin-activating E1 protein (UBA)
Identifier: 19.2.2.1.2
Parent bin: Protein homeostasis > ubiquitin-proteasome system > ubiquitin-fold protein conjugation > ubiquitin conjugation (ubiquitylation)
